# Protein modification > lipidation > glycophosphatidylinositol (GPI) anchor addition > GPI pre-assembly > GPI N-acetylglucosamine transferase complex > component PIG-H

Organism: Triticum aestivum
Source: MapMan bin assignment (PLAZA 5.0)

Genes assigned to this bin (5):
LOC123077320, LOC123114156, LOC123180634, LOC123068820, LOC123039849

Identifier: 18.3.4.1.1.3
Parent bin: Protein modification > lipidation > glycophosphatidylinositol (GPI) anchor addition > GPI pre-assembly > GPI N-acetylglucosamine transferase complex
